# RNA biosynthesis > transcriptional regulation > transcriptional repression > LEUNIG-SEUSS repressor complex

Organism: Aquilegia oxysepala
Source: MapMan bin assignment (PLAZA 5.0)

RNA biosynthesis > transcriptional regulation > transcriptional repression > LEUNIG-SEUSS repressor complex > component LUG/LUH (3):
Aqoxy5G00074, Aqoxy7G01919, Aqoxy7G03782

RNA biosynthesis > transcriptional regulation > transcriptional repression > LEUNIG-SEUSS repressor complex > adapter component SEU/SLK (2):
Aqoxy5G02236, Aqoxy7G00439

Identifier: 15.5.51.6
Parent bin: RNA biosynthesis > transcriptional regulation > transcriptional repression
Child terms with annotated genes: RNA biosynthesis > transcriptional regulation > transcriptional repression > LEUNIG-SEUSS repressor complex > component LUG/LUH (3); RNA biosynthesis > transcriptional regulation > transcriptional repression > LEUNIG-SEUSS repressor complex > adapter component SEU/SLK (2)
